A KEGG organism pathway
Organism: Anaerosinus gibii (Prokaryotes > Bacteria > other Bacillota > Anaerosinus)
Projected from a reference pathway through KEGG orthologs, so not all of it need apply to this organism.
Only part of this genome's gene assignments is listed here.

Reaction sequence 1:
1. UMP <=> UDP. ATP + UMP <=> ADP + UDP (R00158, EC 2.7.4.22). Catalysed by uridylate kinase: pyrH (P3F81_04735).
2. UDP <=> UTP. ATP + UDP <=> ADP + UTP (R00156, EC 2.7.4.6). Catalysed by nucleoside-diphosphate kinase: ndk (P3F81_06695).
3. UTP => CTP. ATP + UTP + Ammonia <=> ADP + Orthophosphate + CTP (R00571, EC 6.3.4.2). Catalysed by CTP synthase: P3F81_03085. Alternatively: ATP + UTP + L-Glutamine + H2O <=> ADP + Orthophosphate + CTP + L-Glutamate (R00573, EC 6.3.4.2). Catalysed by CTP synthase: P3F81_03085.
4. CTP <=> CDP. ATP + CDP <=> ADP + CTP (R00570, EC 2.7.4.6). Catalysed by nucleoside-diphosphate kinase: ndk.

Reaction sequence 2:
1. L-Glutamine => Carbamoyl phosphate. 2 ATP + L-Glutamine + HCO3- + H2O <=> 2 ADP + Orthophosphate + L-Glutamate + Carbamoyl phosphate (R00575, EC 6.3.5.5). Catalysed by carbamoyl-phosphate synthase large subunit: carB (P3F81_05340); carbamoyl-phosphate synthase small subunit: carA (P3F81_05335).
2. Carbamoyl phosphate => N-Carbamoyl-L-aspartate. Carbamoyl phosphate + L-Aspartate <=> Orthophosphate + N-Carbamoyl-L-aspartate (R01397, EC 2.1.3.2). Catalysed by aspartate carbamoyltransferase catalytic subunit: P3F81_05325.
3. N-Carbamoyl-L-aspartate <=> (S)-Dihydroorotate. (S)-Dihydroorotate + H2O <=> N-Carbamoyl-L-aspartate (R01993, EC 3.5.2.3). Catalysed by dihydroorotase: P3F81_05330.
4. (S)-Dihydroorotate <=> Orotate. (S)-Dihydroorotate + NAD+ <=> Orotate + H+ + NADH (R01869, EC 1.3.1.14). Catalysed by dihydroorotate dehydrogenase (NAD+) catalytic subunit: P3F81_05350.
5. Orotate + 5-Phospho-alpha-D-ribose 1-diphosphate <=> Orotidine 5'-phosphate. Orotidine 5'-phosphate + Diphosphate <=> Orotate + 5-Phospho-alpha-D-ribose 1-diphosphate (R01870, EC 2.4.2.10). Catalysed by orotate phosphoribosyltransferase: pyrE (P3F81_05360).
6. Orotidine 5'-phosphate => UMP. Orotidine 5'-phosphate <=> UMP + CO2 (R00965, EC 4.1.1.23). Catalysed by orotidine-5'-phosphate decarboxylase: pyrF (P3F81_05355).

Further reactions:
- dUDP <=> dUTP. ATP + dUDP <=> ADP + dUTP (R02331, EC 2.7.4.6). Catalysed by nucleoside-diphosphate kinase: ndk.
- dUTP => dUMP. dUTP + H2O <=> dUMP + Diphosphate (R02100, EC 3.6.1.23). Catalysed by dUTP diphosphatase: dut (P3F81_07015).
- dTDP <=> dTTP. ATP + dTDP <=> ADP + dTTP (R02093, EC 2.7.4.6). Catalysed by nucleoside-diphosphate kinase: ndk.
- Uracil => UMP. UMP + Diphosphate <=> Uracil + 5-Phospho-alpha-D-ribose 1-diphosphate (R00966, EC 2.4.2.9). Catalysed by uracil phosphoribosyltransferase: upp (P3F81_01145); pyrimidine operon attenuation protein / uracil phosphoribosyltransferase: pyrR (P3F81_05890).
- Uridine => UMP. ATP + Uridine <=> ADP + UMP (R00964, EC 2.7.1.48). Catalysed by uridine kinase: P3F81_07140.
- Uridine => UMP. UTP + Uridine <=> UDP + UMP (R00967). Catalysed by uridine kinase: P3F81_07140.
- Uridine => UMP. GTP + Uridine <=> GDP + UMP (R00968, EC 2.7.1.48). Catalysed by uridine kinase: P3F81_07140.
- Uridine => UMP. ITP + Uridine <=> IDP + UMP (R00970). Catalysed by uridine kinase: P3F81_07140.
- Uridine <=> Uracil. Uridine + Orthophosphate <=> Uracil + alpha-D-Ribose 1-phosphate (R01876, EC 2.4.2.2). Catalysed by pyrimidine-nucleoside phosphorylase: P3F81_12015; purine/pyrimidine-nucleoside phosphorylase: P3F81_00615.
- Uridine => UMP. dGTP + Uridine <=> dGDP + UMP (R01880). Catalysed by uridine kinase: P3F81_07140.
- Uridine => UMP. dTTP + Uridine <=> dTDP + UMP (R02097). Catalysed by uridine kinase: P3F81_07140.
- Uridine => UMP. dCTP + Uridine <=> dCDP + UMP (R02327). Catalysed by uridine kinase: P3F81_07140.
- Uridine => UMP. dUTP + Uridine <=> dUDP + UMP (R02332). Catalysed by uridine kinase: P3F81_07140.
- Deoxyuridine <=> Uracil. Deoxyuridine + Orthophosphate <=> Uracil + 2-Deoxy-D-ribose 1-phosphate (R02484, EC 2.4.2.2). Catalysed by pyrimidine-nucleoside phosphorylase: P3F81_12015.
- Thymidine <=> Thymine + 2-Deoxy-D-ribose 1-phosphate. Thymidine + Orthophosphate <=> Thymine + 2-Deoxy-D-ribose 1-phosphate (R01570, EC 2.4.2.2). Catalysed by pyrimidine-nucleoside phosphorylase: P3F81_12015; purine/pyrimidine-nucleoside phosphorylase: P3F81_00615.
- UTP => dUTP. UTP + Formate <=> dUTP + CO2 + H2O (R11635, EC 1.1.98.6). Catalysed by ribonucleoside-triphosphate reductase (formate): P3F81_00555, nrdD (P3F81_05825).
- Cytosine <=> Cytidine. Cytidine + Orthophosphate <=> Cytosine + alpha-D-Ribose 1-phosphate (R02296, EC 2.4.2.2). Catalysed by pyrimidine-nucleoside phosphorylase: P3F81_12015; purine/pyrimidine-nucleoside phosphorylase: P3F81_00615.
- Cytidine => CMP. ATP + Cytidine <=> ADP + CMP (R00513, EC 2.7.1.48). Catalysed by uridine kinase: P3F81_07140.
- Cytidine => CMP. UTP + Cytidine <=> UDP + CMP (R00516). Catalysed by uridine kinase: P3F81_07140.
- CMP <=> CDP. ATP + CMP <=> ADP + CDP (R00512, EC 2.7.4.25). Catalysed by CMP/dCMP kinase: cmk (P3F81_06780).
- dCDP <=> dCTP. ATP + dCDP <=> ADP + dCTP (R02326, EC 2.7.4.6). Catalysed by nucleoside-diphosphate kinase: ndk.
- dCMP => dUMP. dCMP + H2O <=> dUMP + Ammonia (R01663, EC 3.5.4.12). Catalysed by dCMP deaminase: P3F81_01150.
- dCMP <=> dCDP. ATP + dCMP <=> ADP + dCDP (R01665, EC 2.7.4.25). Catalysed by CMP/dCMP kinase: cmk.
- 2'-Deoxy-5-hydroxymethylcytidine-5'-diphosphate => 2'-Deoxy-5-hydroxymethylcytidine-5'-triphosphate. 2'-Deoxy-5-hydroxymethylcytidine-5'-diphosphate + ATP <=> 2'-Deoxy-5-hydroxymethylcytidine-5'-triphosphate + ADP (R00139, EC 2.7.4.6). Catalysed by nucleoside-diphosphate kinase: ndk.
- Deoxycytidine => Deoxyuridine. Deoxycytidine + H2O <=> Deoxyuridine + Ammonia (R02485, EC 3.5.4.5). Catalysed by cytidine deaminase: P3F81_12010.
- Cytidine => CMP. GTP + Cytidine <=> GDP + CMP (R00517, EC 2.7.1.48). Catalysed by uridine kinase: P3F81_07140.
- Cytidine => CMP. dATP + Cytidine <=> dADP + CMP (R01548). Catalysed by uridine kinase: P3F81_07140.
- Cytidine => Uridine. Cytidine + H2O <=> Uridine + Ammonia (R01878, EC 3.5.4.5). Catalysed by cytidine deaminase: P3F81_12010.
- Cytidine => CMP. dGTP + Cytidine <=> dGDP + CMP (R02091). Catalysed by uridine kinase: P3F81_07140.
- Cytidine => CMP. dCTP + Cytidine <=> dCDP + CMP (R02371). Catalysed by uridine kinase: P3F81_07140.
- Cytidine => CMP. dUTP + Cytidine <=> dUDP + CMP (R02372). Catalysed by uridine kinase: P3F81_07140.
- CTP => dCTP. CTP + Formate <=> dCTP + CO2 + H2O (R11636, EC 1.1.98.6). Catalysed by ribonucleoside-triphosphate reductase (formate): P3F81_00555, nrdD.
- 2',3'-Cyclic UMP => 3'-UMP. 2',3'-Cyclic UMP + H2O <=> 3'-UMP (R03538, EC 3.1.4.16). Catalysed by 2',3'-cyclic-nucleotide 2'-phosphodiesterase: P3F81_07070.
- 2',3'-Cyclic CMP => 3'-CMP. 2',3'-Cyclic CMP + H2O <=> 3'-CMP (R03929, EC 3.1.4.16). Catalysed by 2',3'-cyclic-nucleotide 2'-phosphodiesterase: P3F81_07070.

Name of this pathway: Pyrimidine metabolism - Anaerosinus gibii
KEGG pathway sgbi00240
Class: Metabolism > Nucleotide metabolism

Modules complete in this genome:
- Pyrimidine ribonucleotide biosynthesis, UMP => UDP/UTP,CDP/CTP (M00052)
